A0A8I5XWR0
Organism: Rattus norvegicus (translated from human by orthology)
Evidence: text mining, prediction, high-throughput screens or automatic expansion of pathway diagrams; not curated as such by hand
Identifier: A0A8I5XWR0

Text-mined or predicted regulation:
1. Transcription factors without a cited paper, each regulates transcription of A0A8I5XWR0: A0A8I5ZMQ8, Egr1, Ets1, Fos, Foxa1, Gata3, Hnf4a, Mitf, Prdm14, Runx1, Spi1, Tal1, Tfap2c [PAZAR, DoRothEA confidence D]; E2f6, Max, Nr3c1 [ENCODE-proximal]; Foxj2, Smad4 [ReMap, DoRothEA confidence D]